ACAD8
Organism: Homo sapiens
Evidence: text mining, prediction, high-throughput screens or automatic expansion of pathway diagrams; not curated as such by hand
Identifier: Q9UKU7
Protein name: Isobutyryl-CoA dehydrogenase, mitochondrial

Text-mined or predicted regulation:
- Transcription factors without a cited paper, each regulates transcription of ACAD8: CEBPA, CTCF, ETS1, HNF4A [PAZAR, DoRothEA confidence D]; FOXA1 [ENCODE-proximal, PAZAR, DoRothEA confidence D]; FOXK1 [ReMap, DoRothEA confidence D]